UMP biosynthesis via de novo pathway in Pseudoduganella guangdongensis

Class: Pyrimidine metabolism. Proteins placed by automatic annotation (unreviewed entries).

Sub-pathway: (S)-dihydroorotate from bicarbonate
Step 1 of 3: carbamoyl-phosphate synthase (glutamine-hydrolyzing) (EC 6.3.5.5); glutaminase (EC 3.5.1.2). Genes: carA (GTP41_08950, A0A6N9HGR9), carA (GTP41_16835, A0A6N9HJS5)
  hydrogencarbonate + L-glutamine + 2 ATP + H2O = carbamoyl phosphate + L-glutamate + 2 ADP + phosphate + 2 H(+) [RHEA:18633]
  L-glutamine + H2O = L-glutamate + NH4(+) [RHEA:15889]
Step 1 of 3: carbamoyl-phosphate synthase (glutamine-hydrolyzing) (EC 6.3.5.5); carbamoyl-phosphate synthase (ammonia) (EC 6.3.4.16). Genes: carB (GTP41_08955, A0A6N9HGK8), carB (GTP41_16830, A0A6N9HKB2)
  hydrogencarbonate + L-glutamine + 2 ATP + H2O = carbamoyl phosphate + L-glutamate + 2 ADP + phosphate + 2 H(+) [RHEA:18633]
  hydrogencarbonate + NH4(+) + 2 ATP = carbamoyl phosphate + 2 ADP + phosphate + 2 H(+) [RHEA:18029]
Step 2 of 3: aspartate carbamoyltransferase (EC 2.1.3.2). Genes: pyrB (GTP41_10555, A0A6N9HGP7)
  carbamoyl phosphate + L-aspartate = N-carbamoyl-L-aspartate + phosphate + H(+) [RHEA:20013]
Step 3 of 3: dihydroorotase (EC 3.5.2.3). Genes: pyrC (GTP41_00150, A0A6N9HAL7)
  (S)-dihydroorotate + H2O = N-carbamoyl-L-aspartate + H(+) [RHEA:24296]

Sub-pathway: orotate from (S)-dihydroorotate (quinone route)
Step 1 of 1: dihydroorotate dehydrogenase (quinone) (EC 1.3.5.2). Genes: pyrD (GTP41_06775, A0A6N9HE15)
  (S)-dihydroorotate + a quinone = orotate + a quinol [RHEA:30187]

Sub-pathway: UMP from orotate
Step 1 of 2: orotate phosphoribosyltransferase (EC 2.4.2.10). Genes: pyrE (GTP41_21005, A0A6N9HMG8)
  orotidine 5'-phosphate + diphosphate = orotate + 5-phospho-alpha-D-ribose 1-diphosphate [RHEA:10380]
Step 2 of 2: orotidine-5'-phosphate decarboxylase (EC 4.1.1.23). Genes: pyrF (GTP41_05750, A0A6N9HDH2)
  orotidine 5'-phosphate + H(+) = UMP + CO2 [RHEA:11596]
